Organism: Capnocytophaga canimorsus Cc5. Proteins placed by automatic annotation (unreviewed entries).

Sub-pathway: D-glyceraldehyde 3-phosphate and glycerone phosphate from D-glucose
Step 2 of 4: glucose-6-phosphate isomerase (EC 5.3.1.9). Genes: pgi (Ccan_17560, F9YSE7)
  alpha-D-glucose 6-phosphate = beta-D-fructose 6-phosphate [RHEA:11816]
Step 3 of 4: 6-phosphofructokinase (EC 2.7.1.11). Genes: pfkA (Ccan_10230, F9YV94)
  beta-D-fructose 6-phosphate + ATP = beta-D-fructose 1,6-bisphosphate + ADP + H(+) [RHEA:16109]
Step 4 of 4: fructose-bisphosphate aldolase (EC 4.1.2.13). Genes: Ccan_16610 (F9YRX6)
  beta-D-fructose 1,6-bisphosphate = D-glyceraldehyde 3-phosphate + dihydroxyacetone phosphate [RHEA:14729]

Sub-pathway: D-glyceraldehyde 3-phosphate from glycerone phosphate
Step 1 of 1: triose-phosphate isomerase (EC 5.3.1.1). Genes: tpiA (Ccan_20660, F9YU64)
  D-glyceraldehyde 3-phosphate = dihydroxyacetone phosphate [RHEA:18585]

Sub-pathway: pyruvate from D-glyceraldehyde 3-phosphate
Step 2 of 5: phosphoglycerate kinase (EC 2.7.2.3). Genes: pgk (Ccan_01920, F9YQE6)
  (2R)-3-phosphoglycerate + ATP = (2R)-3-phospho-glyceroyl phosphate + ADP [RHEA:14801]
Step 3 of 5: phosphoglycerate mutase (2,3-diphosphoglycerate-dependent) (EC 5.4.2.11); phosphoglycerate mutase (2,3-diphosphoglycerate-independent) (EC 5.4.2.12). Genes: gpmA (Ccan_14900, F9YQZ6)
  (2R)-2-phosphoglycerate = (2R)-3-phosphoglycerate [RHEA:15901]
Step 4 of 5: phosphopyruvate hydratase (EC 4.2.1.11). Genes: eno (Ccan_04710, F9YS40)
  (2R)-2-phosphoglycerate = phosphoenolpyruvate + H2O [RHEA:10164]
Step 5 of 5: pyruvate kinase (EC 2.7.1.40). Genes: Ccan_02730 (F9YQV8)
  pyruvate + ATP = phosphoenolpyruvate + ADP + H(+) [RHEA:18157]

Pathway: glycolysis (carbohydrate degradation) in Capnocytophaga canimorsus Cc5.
